Assembly of pre-replication complex

Organism: Citrus clementina
Source: Plant Reactome R-CCL-9640882

Inferred computationally, by protein orthology, from the curated rice pathway; names of forms and residue numbers follow that pathway's proteins.

Part of: G1/S transition

Steps:

(1) Binding of ORC at replication origin
Inputs: ATP + ORC1-6 + origin of replication
Outputs: Origin of replication:ORC1-6
Compartment: nucleoplasm
Where:
  ORC1-6 = complex of LOC18051594, LOC18038414, Ghost homologue of ORC3, LOC18053470, LOC18046004, LOC18043933
  Origin of replication:ORC1-6 = complex of ORC1-6, origin of replication

Members (5): LOC18038414, LOC18043933, LOC18046004, LOC18051594, LOC18053470